REV3L: predicted functional interactions
Reactome functional interaction network. Organism: Homo sapiens.

- REV3L has a predicted functional interaction (classifier score) with PMS1 (0.91), POLD1 (0.88), POLD2 (0.89), POLH (0.95).